Organism: Hafnia alvei ATCC 51873
Category: Metabolite Pathway / Metabolic
Propagated by homology from SMP0001903

Proteins
NADH dehydrogenase; NADH-quinone oxidoreductase subunit J; NADH-quinone oxidoreductase subunit K; NADH-quinone oxidoreductase subunit M; NADH-quinone oxidoreductase subunit E; NADH-quinone oxidoreductase subunit B; NADH-quinone oxidoreductase subunit I; Anaerobic dimethyl sulfoxide reductase chain A; NADH-quinone oxidoreductase subunit A

Genes in the diagram
HMPREF0454_04081

Compounds and other labels in the diagram
Carbon dioxide; Electron; Formic acid; Hydrogen Ion; Menaquinol 8; menaquinone-8; NAD; NADH; NAD  H+; Protein; Trimethylamine; Trimethylamine N-oxide; Water

Summary
The pathway can start in various spots. First step in this case starts with NADH interacting with a menaquinone oxidoreductase resulting in the release of a NADH and a hydrogen Ion, at the same time in the inner membrane a menaquinone interacts with 2 electrons and 2 hydrogen ions thus releasing a menaquinol. This allows for 4 hydrogen ions to be transferred from the cytosol to the periplasmic space. The menaquinol then interacts with a trimethylamine N-oxide reductase resulting in the release of 2 hydrogen ion and 2 electrons. At the same time trimethylamine N-oxide and 3 hydrogen ions interact with the enzyme trimethylamine N-oxide reductase resulting in the release of a trimethylamine and a water molecule, this reaction happening in the periplasmic space. The second set of reactions starts with a hydrogen interacting with a menaquinone oxidoreductase resulting in the release of two electrons being released into the inner membrane which then react with with 2 hydrogen ion and a menaquinone to produce a menaquinol. This menaquinol then reacts with a trimethylamine N-oxide reductase following the same steps as mentioned before. The third set of reactions starts with with formate interacting with a formate dehydrogenase-O resulting in a release of carbon dioxide and a hydrogen ion, this releases 2 electrons that interact with a menaquinone and two hydrogen ions. This releases a menaquinol which then reacts with a trimethylamine N-oxide reductase following the same steps as mentioned before

Pathway: N-Oxide Electron Transfer (SMP0645449)